Worm-GEM: Transport reactions (part 17 of 20)
Organism: Caenorhabditis elegans
3801 reactions and 274 genes.

3050. Transport of ThrArgTyr, Extracellular
   H+ [extracellular] + Threonyl-Arginyl-Tyrosine [extracellular] <=> H+ [cytosol] + Threonyl-Arginyl-Tyrosine [cytosol]
   Genes: pept-1

3051. Transport of ThrAsnTyr, Extracellular
   H+ [extracellular] + Threonyl-Asparaginyl-Tyrosine [extracellular] <=> H+ [cytosol] + Threonyl-Asparaginyl-Tyrosine [cytosol]
   Genes: pept-1

3052. Transport of ThrGlnGlu, Extracellular
   H+ [extracellular] + Threonyl-Glutaminyl-Glutamate [extracellular] <=> H+ [cytosol] + Threonyl-Glutaminyl-Glutamate [cytosol]
   Genes: pept-1

3053. Transport of ThrGlnTyr, Extracellular
   H+ [extracellular] + Threonyl-Glutaminyl-Tyrosine [extracellular] <=> H+ [cytosol] + Threonyl-Glutaminyl-Tyrosine [cytosol]
   Genes: pept-1

3054. Transport of ThrHisHis, Extracellular
   H+ [extracellular] + Threonyl-Histidinyl-Histidine [extracellular] <=> H+ [cytosol] + Threonyl-Histidinyl-Histidine [cytosol]
   Genes: pept-1

3055. Transport of ThrIleArg, Extracellular
   H+ [extracellular] + Threonyl-Isoleucyl-Arginine [extracellular] <=> H+ [cytosol] + Threonyl-Isoleucyl-Arginine [cytosol]
   Genes: pept-1

3056. Transport of ThrMetArg, Extracellular
   H+ [extracellular] + Threonyl-Methionyl-Arginine [extracellular] <=> H+ [cytosol] + Threonyl-Methionyl-Arginine [cytosol]
   Genes: pept-1

3057. Transport of ThrPheArg, Extracellular
   H+ [extracellular] + Threonyl-Phenylalanyl-Arginine [extracellular] <=> H+ [cytosol] + Threonyl-Phenylalanyl-Arginine [cytosol]
   Genes: pept-1

3058. Transport of ThrSerArg, Extracellular
   H+ [extracellular] + Threonyl-Seryl-Arginine [extracellular] <=> H+ [cytosol] + Threonyl-Seryl-Arginine [cytosol]
   Genes: pept-1

3059. Transport of ThrThrArg, Extracellular
   H+ [extracellular] + Threonyl-Threonyl-Arginine [extracellular] <=> H+ [cytosol] + Threonyl-Threonyl-Arginine [cytosol]
   Genes: pept-1

3060. Transport of ThrTyrMet, Extracellular
   H+ [extracellular] + Threonyl-Tyrosyl-Methionine [extracellular] <=> H+ [cytosol] + Threonyl-Tyrosyl-Methionine [cytosol]
   Genes: pept-1

3061. Transport of TrpAlaPro, Extracellular
   H+ [extracellular] + Tryptophanyl-Alanyl-Proline [extracellular] <=> H+ [cytosol] + Tryptophanyl-Alanyl-Proline [cytosol]
   Genes: pept-1

3062. Transport of TrpArgAla, Extracellular
   H+ [extracellular] + Tryptophanyl-Arginyl-Alanine [extracellular] <=> H+ [cytosol] + Tryptophanyl-Arginyl-Alanine [cytosol]
   Genes: pept-1

3063. Transport of TrpAspAsp, Extracellular
   H+ [extracellular] + Tryptophanyl-Aspartyl-Aspartate [extracellular] <=> H+ [cytosol] + Tryptophanyl-Aspartyl-Aspartate [cytosol]
   Genes: pept-1

3064. Transport of TrpGlnGln, Extracellular
   H+ [extracellular] + Tryptophanyl-Glutaminyl-Glutamine [extracellular] <=> H+ [cytosol] + Tryptophanyl-Glutaminyl-Glutamine [cytosol]
   Genes: pept-1

3065. Transport of TrpGluGly, Extracellular
   H+ [extracellular] + Tryptophanyl-Glutamyl-Glycine [extracellular] <=> H+ [cytosol] + Tryptophanyl-Glutamyl-Glycine [cytosol]
   Genes: pept-1

3066. Transport of TrpGluLeu, Extracellular
   H+ [extracellular] + Tryptophanyl-Glutamyl-Leucine [extracellular] <=> H+ [cytosol] + Tryptophanyl-Glutamyl-Leucine [cytosol]
   Genes: pept-1

3067. Transport of TrpGluPro, Extracellular
   H+ [extracellular] + Tryptophanyl-Glutamyl-Proline [extracellular] <=> H+ [cytosol] + Tryptophanyl-Glutamyl-Proline [cytosol]
   Genes: pept-1

3068. Transport of TrpGluTyr, Extracellular
   H+ [extracellular] + Tryptophanyl-Glutamyl-Tyrosine [extracellular] <=> H+ [cytosol] + Tryptophanyl-Glutamyl-Tyrosine [cytosol]
   Genes: pept-1

3069. Transport of TrpGlyLeu, Extracellular
   H+ [extracellular] + Tryptophanyl-Glycyl-Leucine [extracellular] <=> H+ [cytosol] + Tryptophanyl-Glycyl-Leucine [cytosol]
   Genes: pept-1

3070. Transport of TrpGlyPhe, Extracellular
   H+ [extracellular] + Tryptophanyl-Glycyl-Phenylalanine [extracellular] <=> H+ [cytosol] + Tryptophanyl-Glycyl-Phenylalanine [cytosol]
   Genes: pept-1

3071. Transport of TrpGlyVal, Extracellular
   H+ [extracellular] + Tryptophanyl-Glycyl-Valine [extracellular] <=> H+ [cytosol] + Tryptophanyl-Glycyl-Valine [cytosol]
   Genes: pept-1

3072. Transport of TrpHisMet, Extracellular
   H+ [extracellular] + Tryptophanyl-Histidyl-Methionine [extracellular] <=> H+ [cytosol] + Tryptophanyl-Histidyl-Methionine [cytosol]
   Genes: pept-1

3073. Transport of TrpIleLys, Extracellular
   H+ [extracellular] + Tryptophanyl-Isoleucyl-Lysine [extracellular] <=> H+ [cytosol] + Tryptophanyl-Isoleucyl-Lysine [cytosol]
   Genes: pept-1

3074. Transport of TrpIleTrp, Extracellular
   H+ [extracellular] + Tryptophanyl-Isoleucyl-Tryptophan [extracellular] <=> H+ [cytosol] + Tryptophanyl-Isoleucyl-Tryptophan [cytosol]
   Genes: pept-1

3075. Transport of TrpLeuVal, Extracellular
   H+ [extracellular] + Tryptophanyl-Leucyl-Valine [extracellular] <=> H+ [cytosol] + Tryptophanyl-Leucyl-Valine [cytosol]
   Genes: pept-1

3076. Transport of TrpLys, Extracellular
   H+ [extracellular] + Tryptophanyl-Lysine [extracellular] <=> H+ [cytosol] + Tryptophanyl-Lysine [cytosol]
   Genes: pept-1

3077. Transport of TrpMetArg, Extracellular
   H+ [extracellular] + Tryptophanyl-Methionyl-Arginine [extracellular] <=> H+ [cytosol] + Tryptophanyl-Methionyl-Arginine [cytosol]
   Genes: pept-1

3078. Transport of TrpMetVal, Extracellular
   H+ [extracellular] + Tryptophanyl-Methionyl-Valine [extracellular] <=> H+ [cytosol] + Tryptophanyl-Methionyl-Valine [cytosol]
   Genes: pept-1

3079. Transport of TrpPhe, Extracellular
   H+ [extracellular] + Tryptophanyl-Phenylalanine [extracellular] <=> H+ [cytosol] + Tryptophanyl-Phenylalanine [cytosol]
   Genes: pept-1

3080. Transport of TrpProGly, Extracellular
   H+ [extracellular] + Tryptophanyl-Prolyl-Glycine [extracellular] <=> H+ [cytosol] + Tryptophanyl-Prolyl-Glycine [cytosol]
   Genes: pept-1

3081. Transport of TrpProLeu, Extracellular
   H+ [extracellular] + Tryptophanyl-Prolyl-Leucine [extracellular] <=> H+ [cytosol] + Tryptophanyl-Prolyl-Leucine [cytosol]
   Genes: pept-1

3082. Transport of TrpProVal, Extracellular
   H+ [extracellular] + Tryptophanyl-Prolyl-Valine [extracellular] <=> H+ [cytosol] + Tryptophanyl-Prolyl-Valine [cytosol]
   Genes: pept-1

3083. Transport of TrpSerTyr, Extracellular
   H+ [extracellular] + Tryptophanyl-Seryl-Tyrosine [extracellular] <=> H+ [cytosol] + Tryptophanyl-Seryl-Tyrosine [cytosol]
   Genes: pept-1

3084. Transport of TrpThrGlu, Extracellular
   H+ [extracellular] + Tryptophanyl-Threonyl-Glutamate [extracellular] <=> H+ [cytosol] + Tryptophanyl-Threonyl-Glutamate [cytosol]
   Genes: pept-1

3085. Transport of TrpThrIle, Extracellular
   H+ [extracellular] + Tryptophanyl-Threonyl-Isoleucine [extracellular] <=> H+ [cytosol] + Tryptophanyl-Threonyl-Isoleucine [cytosol]
   Genes: pept-1

3086. Transport of TrpThrTyr, Extracellular
   H+ [extracellular] + Tryptophanyl-Threonyl-Tyrosine [extracellular] <=> H+ [cytosol] + Tryptophanyl-Threonyl-Tyrosine [cytosol]
   Genes: pept-1

3087. Transport of TrpTyrGln, Extracellular
   H+ [extracellular] + Tryptophanyl-Tyrosyl-Glutamine [extracellular] <=> H+ [cytosol] + Tryptophanyl-Tyrosyl-Glutamine [cytosol]
   Genes: pept-1

3088. Transport of Trptyrtyr, Extracellular
   H+ [extracellular] + Tryptophanyl-Tyrosyl-Tyrosine [extracellular] <=> H+ [cytosol] + Tryptophanyl-Tyrosyl-Tyrosine [cytosol]
   Genes: pept-1

3089. Transport of TrpValAsp, Extracellular
   H+ [extracellular] + Tryptophanyl-Valyl-Aspartate [extracellular] <=> H+ [cytosol] + Tryptophanyl-Valyl-Aspartate [cytosol]
   Genes: pept-1

3090. Transport of TyrAla, Extracellular
   H+ [extracellular] + Tyrosyl-Alanine [extracellular] <=> H+ [cytosol] + Tyrosyl-Alanine [cytosol]
   Genes: pept-1

3091. Transport of TyrAlaPhe, Extracellular
   H+ [extracellular] + Tyrosyl-Alaninyl-Phenylalanine [extracellular] <=> H+ [cytosol] + Tyrosyl-Alaninyl-Phenylalanine [cytosol]
   Genes: pept-1

3092. Transport of TyrArgGlu, Extracellular
   H+ [extracellular] + Tyrosyl-Arginyl-Glutamate [extracellular] <=> H+ [cytosol] + Tyrosyl-Arginyl-Glutamate [cytosol]
   Genes: pept-1

3093. Transport of TyrArgSer, Extracellular
   H+ [extracellular] + Tyrosyl-Arginyl-Serine [extracellular] <=> H+ [cytosol] + Tyrosyl-Arginyl-Serine [cytosol]
   Genes: pept-1

3094. Transport of TyrAspArg, Extracellular
   H+ [extracellular] + Tyrosyl-Aspartyl-Arginine [extracellular] <=> H+ [cytosol] + Tyrosyl-Aspartyl-Arginine [cytosol]
   Genes: pept-1

3095. Transport of TyrCysGly, Extracellular
   H+ [extracellular] + Tyrosyl-Cysteinyl-Glycine [extracellular] <=> H+ [cytosol] + Tyrosyl-Cysteinyl-Glycine [cytosol]
   Genes: pept-1

3096. Transport of TyrCysThr, Extracellular
   H+ [extracellular] + Tyrosyl-Cysteinyl-Threonine [extracellular] <=> H+ [cytosol] + Tyrosyl-Cysteinyl-Threonine [cytosol]
   Genes: pept-1

3097. Transport of TyrGlu, Extracellular
   H+ [extracellular] + Tyrosyl-Glutamate [extracellular] <=> H+ [cytosol] + Tyrosyl-Glutamate [cytosol]
   Genes: pept-1

3098. Transport of TyrLeuArg, Extracellular
   H+ [extracellular] + Tyrosyl-Leucyl-Arginine [extracellular] <=> H+ [cytosol] + Tyrosyl-Leucyl-Arginine [cytosol]
   Genes: pept-1

3099. Transport of TyrPheTyr, Extracellular
   H+ [extracellular] + Tyrosyl-Phenylalanyl-Tyrosine [extracellular] <=> H+ [cytosol] + Tyrosyl-Phenylalanyl-Tyrosine [cytosol]
   Genes: pept-1

3100. Transport of TyrThr, Extracellular
   H+ [extracellular] + Tyrosyl-Threonine [extracellular] <=> H+ [cytosol] + Tyrosyl-Threonine [cytosol]
   Genes: pept-1

3101. Transport of TyrTrpPhe, Extracellular
   H+ [extracellular] + Tyrosyl-Tryptophanyl-Phenylalanine [extracellular] <=> H+ [cytosol] + Tyrosyl-Tryptophanyl-Phenylalanine [cytosol]
   Genes: pept-1

3102. Transport of Tyrtyr, Extracellular
   H+ [extracellular] + Tyrosyl-Tyrosine [extracellular] <=> H+ [cytosol] + Tyrosyl-Tyrosine [cytosol]
   Genes: pept-1

3103. Transport of TyrValMet, Extracellular
   H+ [extracellular] + Tyrosyl-Valyl-Methionine [extracellular] <=> H+ [cytosol] + Tyrosyl-Valyl-Methionine [cytosol]
   Genes: pept-1

3104. Transport of ValArgGly, Extracellular
   H+ [extracellular] + Valyl-Arginyl-Glycine [extracellular] <=> H+ [cytosol] + Valyl-Arginyl-Glycine [cytosol]
   Genes: pept-1

3105. Transport of ValHisAsn, Extracellular
   H+ [extracellular] + Valyl-Histidyl-Asparagine [extracellular] <=> H+ [cytosol] + Valyl-Histidyl-Asparagine [cytosol]
   Genes: pept-1

3106. Transport of ValLeuPhe, Extracellular
   H+ [extracellular] + Valyl-Leucyl-Phenylalanine [extracellular] <=> H+ [cytosol] + Valyl-Leucyl-Phenylalanine [cytosol]
   Genes: pept-1

3107. Transport of ValLysTyr, Extracellular
   H+ [extracellular] + Valyl-Lysyl-Tyrosine [extracellular] <=> H+ [cytosol] + Valyl-Lysyl-Tyrosine [cytosol]
   Genes: pept-1

3108. Transport of ValPheArg, Extracellular
   H+ [extracellular] + Valyl-Phenylalanyl-Arginine [extracellular] <=> H+ [cytosol] + Valyl-Phenylalanyl-Arginine [cytosol]
   Genes: pept-1

3109. Transport of ValProTrp, Extracellular
   H+ [extracellular] + Valyl-Prolyl-Tryptophan [extracellular] <=> H+ [cytosol] + Valyl-Prolyl-Tryptophan [cytosol]
   Genes: pept-1

3110. Transport of ValSerArg, Extracellular
   H+ [extracellular] + Valyl-Seryl-Arginine [extracellular] <=> H+ [cytosol] + Valyl-Seryl-Arginine [cytosol]
   Genes: pept-1

3111. Transport of ValTrpPhe, Extracellular
   H+ [extracellular] + Valyl-Tryptophanyl-Phenylalanine [extracellular] <=> H+ [cytosol] + Valyl-Tryptophanyl-Phenylalanine [cytosol]
   Genes: pept-1

3112. Transport of ValTrpVal, Extracellular
   H+ [extracellular] + Valyl-Tryptophanyl-Valine [extracellular] <=> H+ [cytosol] + Valyl-Tryptophanyl-Valine [cytosol]
   Genes: pept-1

3113. Transport of ValVal, Extracellular
   H+ [extracellular] + Valyl-Valine [extracellular] <=> H+ [cytosol] + Valyl-Valine [cytosol]
   Genes: pept-1

3114. Transport of TrpGlyAsp, Extracellular
   H+ [extracellular] + Tryptophanyl-Glycyl-Aspartate [extracellular] <=> H+ [cytosol] + Tryptophanyl-Glycyl-Aspartate [cytosol]
   Genes: pept-1

3115. Transport of 2-Palmitoylglycerophosphocholine
   2-Palmitoylglycerophosphocholine [extracellular] <=> 2-Palmitoylglycerophosphocholine [cytosol]

3116. transport of 1-Gamma-Linolenoyl-Cholesterol (cytosol to extracellular)
   1-Gamma-Linolenoyl-Cholesterol, Cholesterol-Ester (18:3, Delta 6, 9, 12) [extracellular] <=> 1-Gamma-Linolenoyl-Cholesterol, Cholesterol-Ester (18:3, Delta 6, 9, 12) [cytosol]

3117. transport of 1-Gamma-Linolenoyl-Cholesterol (cytosol to lysosome)
   1-Gamma-Linolenoyl-Cholesterol, Cholesterol-Ester (18:3, Delta 6, 9, 12) [cytosol] <=> 1-Gamma-Linolenoyl-Cholesterol, Cholesterol-Ester (18:3, Delta 6, 9, 12) [lysosome]

3118. transport of 1-Linoleoyl-Cholesterol (cytosol to extracellular)
   1-Linoleoyl-Cholesterol, Cholesterol-Ester (18:2, Delta 9, 12) [extracellular] <=> 1-Linoleoyl-Cholesterol, Cholesterol-Ester (18:2, Delta 9, 12) [cytosol]

3119. transport of 1-Linoleoyl-Cholesterol (cytosol to lysosome)
   1-Linoleoyl-Cholesterol, Cholesterol-Ester (18:2, Delta 9, 12) [cytosol] <=> 1-Linoleoyl-Cholesterol, Cholesterol-Ester (18:2, Delta 9, 12) [lysosome]

3120. Transport of 1-Vaccenoyl-Cholesterol, Cholesterol-Ester (18:1, Delta 11)
   1-Vaccenoyl-Cholesterol, Cholesterol-Ester (18:1, Delta 11) [extracellular] <=> 1-Vaccenoyl-Cholesterol, Cholesterol-Ester (18:1, Delta 11) [cytosol]

3121. transport of 1-Vaccenoyl-Cholesterol (cytosol to lysosome)
   1-Vaccenoyl-Cholesterol, Cholesterol-Ester (18:1, Delta 11) [cytosol] <=> 1-Vaccenoyl-Cholesterol, Cholesterol-Ester (18:1, Delta 11) [lysosome]

3122. transport of 1-Timnodnoyl-Cholesterol (cytosol to extracellular)
   cholesteryl (5Z,8Z,11Z,14Z,17Z)-eicosapentaenoate [extracellular] <=> cholesteryl (5Z,8Z,11Z,14Z,17Z)-eicosapentaenoate [cytosol]

3123. transport of 1-Timnodnoyl-Cholesterol (cytosol to lysosome)
   cholesteryl (5Z,8Z,11Z,14Z,17Z)-eicosapentaenoate [cytosol] <=> cholesteryl (5Z,8Z,11Z,14Z,17Z)-eicosapentaenoate [lysosome]

3124. transport of Cholesteryl Arachidonate (cytosol to extracellular)
   Cholesteryl Arachidonate, Cholesterol-Ester (20:4, Delta 5,8,11,14) [extracellular] <=> Cholesteryl Arachidonate, Cholesterol-Ester (20:4, Delta 5,8,11,14) [cytosol]

3125. transport of Cholesteryl Arachidonate (cytosol to lysosome)
   Cholesteryl Arachidonate, Cholesterol-Ester (20:4, Delta 5,8,11,14) [cytosol] <=> Cholesteryl Arachidonate, Cholesterol-Ester (20:4, Delta 5,8,11,14) [lysosome]

3126. transport of Cholesteryl Docosahexanoate (cytosol to extracellular)
   Cholesteryl Docosahexanoate, Cholesterol-Ester (22:6, Delta 4,7,10,13,16,19) [extracellular] <=> Cholesteryl Docosahexanoate, Cholesterol-Ester (22:6, Delta 4,7,10,13,16,19) [cytosol]

3127. transport of Cholesteryl Docosahexanoate (cytosol to lysosome)
   Cholesteryl Docosahexanoate, Cholesterol-Ester (22:6, Delta 4,7,10,13,16,19) [cytosol] <=> Cholesteryl Docosahexanoate, Cholesterol-Ester (22:6, Delta 4,7,10,13,16,19) [lysosome]

3128. transport of 1-Docosatetraenoyglycerophosphoethanolam... (cytosol to extracellular)
   1-Docosatetraenoyglycerophosphoethanolamine (22:4, Delta 7, 10, 13, 16) [extracellular] <=> 1-Docosatetraenoyglycerophosphoethanolamine (22:4, Delta 7, 10, 13, 16) [cytosol]

3129. Transport of Lysopc A C26:1 (Delta 5)
   Lysopc A C26:1 (Delta 5) [extracellular] <=> Lysopc A C26:1 (Delta 5) [cytosol]

3130. Transport of Lysopc A C28:1 (Delta 5)
   Lysopc A C28:1 (Delta 5) [extracellular] <=> Lysopc A C28:1 (Delta 5) [cytosol]

3131. Transport of Lysopc A C28:0
   Lysopc A C28:0 [extracellular] <=> Lysopc A C28:0 [cytosol]

3132. Transport of 3-Hydroxy Butyryl Carnitine
   3-Hydroxy Butyryl Carnitine [extracellular] <=> 3-Hydroxy Butyryl Carnitine [cytosol]
   Evidence: PMID 11489939, 17347912, 20157782

3133. Transport of 3-Hydroxydodecanoylcarnitine
   3-Hydroxydodecanoylcarnitine [extracellular] <=> 3-Hydroxydodecanoylcarnitine [cytosol]
   Evidence: PMID 15535801

3134. Transport of 3-Hydroxydecanoylcarnitine
   3-Hydroxydecanoylcarnitine [extracellular] <=> 3-Hydroxydecanoylcarnitine [cytosol]
   Evidence: PMID 19720082

3135. Transport of 3-Hydroxyhexadecenoylcarnitine
   3-Hydroxyhexadecenoylcarnitine [extracellular] <=> 3-Hydroxyhexadecenoylcarnitine [cytosol]
   Evidence: PMID 19720082

3136. Transport of 3-Hydroxyhexadecanoylcarnitine
   3-Hydroxyhexadecanoylcarnitine [extracellular] <=> 3-Hydroxyhexadecanoylcarnitine [cytosol]
   Evidence: PMID 19720082

3137. Transport of 3-Hydroxy-Isovaleryl Carnitine
   3-Hydroxy-Isovaleryl Carnitine [extracellular] <=> 3-Hydroxy-Isovaleryl Carnitine [cytosol]
   Evidence: PMID 19720082

3138. Transport of 3-Hydroxyoctadecadienoylcarnitine
   3-Hydroxyoctadecadienoylcarnitine [extracellular] <=> 3-Hydroxyoctadecadienoylcarnitine [cytosol]

3139. Transport of 3-Hydroxyoctadecanoyl Carnitine
   3-Hydroxyoctadecanoyl Carnitine [extracellular] <=> 3-Hydroxyoctadecanoyl Carnitine [cytosol]
   Evidence: PMID 19720082

3140. Transport of 3-Hydroxy-Octadecenoyl Carnitine
   3-Hydroxy-Octadecenoyl Carnitine [extracellular] <=> 3-Hydroxy-Octadecenoyl Carnitine [cytosol]
   Evidence: PMID 19720082

3141. Transport of 3-Hydroxy-Tetradecanoyl Carnitine
   3-Hydroxy-Tetradecanoyl Carnitine [extracellular] <=> 3-Hydroxy-Tetradecanoyl Carnitine [cytosol]
   Evidence: PMID 20583174

3142. Transport of 3-Hydroxy Tetradecenoyl-7-Carnitine
   3-Hydroxy Tetradecenoyl-7-Carnitine [extracellular] <=> 3-Hydroxy Tetradecenoyl-7-Carnitine [cytosol]
   Evidence: PMID 21281499

3143. Transport of 3-Hydroxy Trans7, 10-Hexadecadienoyl Carnitine
   3-Hydroxy Trans7,10-Hexadecadienoyl Carnitine [extracellular] <=> 3-Hydroxy Trans7,10-Hexadecadienoyl Carnitine [cytosol]
   Evidence: PMID 21281499

3144. Transport of 3-Hydroxy Trans5, 8Tetradecadienoyl Carnitine
   3-Hydroxy Trans5,8Tetradecadienoyl Carnitine [extracellular] <=> 3-Hydroxy Trans5,8Tetradecadienoyl Carnitine [cytosol]
   Evidence: PMID 21281499

3145. Transport of Decenoyl Carnitine
   Decenoyl Carnitine [extracellular] <=> Decenoyl Carnitine [cytosol]
   Evidence: PMID 19720082

3146. Transport of Decanoyl Carnitine
   Decanoyl Carnitine [extracellular] <=> Decanoyl Carnitine [cytosol]
   Evidence: PMID 19720082

3147. Transport of Sebacoyl Carnitine
   Sebacoyl Carnitine [extracellular] <=> Sebacoyl Carnitine [cytosol]
   Evidence: PMID 3119938, 6959231

3148. Transport of Dodecanedioyl Carnitine
   Dodecanedioyl Carnitine [extracellular] <=> Dodecanedioyl Carnitine [cytosol]
   Evidence: PMID 16146704

3149. Transport of hexadecanedioic acid mono-L-carnitine ester
   hexadecanedioic acid mono-L-carnitine ester [extracellular] <=> hexadecanedioic acid mono-L-carnitine ester [cytosol]
   Evidence: PMID 2064600

3150. Transport of Malonyl Carnitine
   malonyl-carnitine [extracellular] <=> malonyl-carnitine [cytosol]
   Evidence: PMID 19720082

3151. Transport of Succinyl Carnitine
   Succinyl Carnitine [extracellular] <=> Succinyl Carnitine [cytosol]
   Evidence: PMID 9266369

3152. Transport of Tiglyl Carnitine
   Tiglyl Carnitine [extracellular] <=> Tiglyl Carnitine [cytosol]
   Evidence: PMID 20157782

3153. Transport of Glutaryl Carnitine
   Glutaryl Carnitine [extracellular] <=> Glutaryl Carnitine [cytosol]
   Evidence: PMID 19720082

3154. Transport of Adipoyl Carnitine
   Adipoyl Carnitine [extracellular] <=> Adipoyl Carnitine [cytosol]
   Evidence: PMID 19720082

3155. Transport of Octenoyl Carnitine
   Octenoyl Carnitine [extracellular] <=> Octenoyl Carnitine [cytosol]
   Evidence: PMID 12828998

3156. Transport of Octanoyl Carnitine
   L-octanoylcarnitine [extracellular] <=> L-octanoylcarnitine [cytosol]
   Evidence: PMID 19720082

3157. Transport of Suberyl Carnitine
   Suberyl Carnitine [extracellular] <=> Suberyl Carnitine [cytosol]
   Evidence: PMID 6959231

3158. Transport of Lauroyl Carnitine
   dodecanoylcarnitine [extracellular] <=> dodecanoylcarnitine [cytosol]
   Evidence: PMID 12828998, 20026021, 21463612, 9498103

3159. Transport of Dodecenoyl Carnitine
   Dodecenoyl Carnitine [extracellular] <=> Dodecenoyl Carnitine [cytosol]
   Evidence: PMID 20026021

3160. Transport of Decadienoyl Carnitine
   Decadienoyl Carnitine [extracellular] <=> Decadienoyl Carnitine [cytosol]
   Evidence: PMID 21215187

3161. Transport of Isovaleryl Carnitine
   Isovaleryl Carnitine [extracellular] <=> Isovaleryl Carnitine [cytosol]
   Evidence: PMID 19720082

3162. Transport of Tetradecadienoyl Carnitine
   Tetradecadienoyl Carnitine [extracellular] <=> Tetradecadienoyl Carnitine [cytosol]
   Evidence: PMID 19720082

3163. Transport of Tetradecenoyl Carnitine
   Tetradecenoyl Carnitine [extracellular] <=> Tetradecenoyl Carnitine [cytosol]
   Evidence: PMID 19720082

3164. Intracellular Transport for Benzoyl-Glycine
   hippurate [mitochondria] <=> hippurate [cytosol]

3165. Transport of Hippurate (Benzoylglycine), Extracellular
   hippurate [cytosol] <=> hippurate [extracellular]

3166. Transport of Phenylacetylglycine, Mitochondrial
   phenylacetylglycine [mitochondria] <=> phenylacetylglycine [cytosol]

3167. Transport of phenylacetylglycine
   phenylacetylglycine [cytosol] <=> phenylacetylglycine [extracellular]
   Evidence: PMID 19072164

3168. Transport of Homocystine
   L-Homocystine [cytosol] <=> L-Homocystine [extracellular]

3169. Transport of Phosphatidate, Mitochondrial, EC 3.2.1.18
   phosphatidate-LD-TAG pool [cytosol] <=> phosphatidate-LD-TAG pool [mitochondria]
   Evidence: PMID 22041191

3170. 3-Methoxytyramine Secretion via Secretory Vesicle (ATP Driven)
   3 3-methoxytyramine [cytosol] + 2 ATP [cytosol] + 2 H2O [cytosol] => 3 3-methoxytyramine [extracellular] + 2 ADP [cytosol] + 2 H+ [cytosol] + 2 Pi [cytosol]
   Evidence: PMID 21749716

3171. Homocysteine Transport, Extracellular
   homocysteine [extracellular] <=> homocysteine [cytosol]
   Evidence: PMID 21749716

3172. Proton Diffusion
   H+ [extracellular] <=> H+ [cytosol]
   Evidence: PMID 21749716

3173. Core4 (Mucin O-Glycan) Export
   core 4 [Golgi apparatus] => core 4 [extracellular]
   Evidence: PMID 25901891

3174. Core5 (Mucin O-Glycan) Export
   core 5 [Golgi apparatus] => core 5 [extracellular]
   Evidence: PMID 25901891

3175. Core7 (Mucin O-Glycan) Export
   core 7 [Golgi apparatus] => core 7 [extracellular]
   Evidence: PMID 25901891

3176. Core8 (Mucin O-Glycan) Export
   core 8 [Golgi apparatus] => core 8 [extracellular]
   Evidence: PMID 25901891

3177. Dst_Antigen (Mucin O-Glycan) Export
   disialyl-T antigen [Golgi apparatus] => disialyl-T antigen [extracellular]
   Evidence: PMID 25901891

3178. Galactosamine Import
   D-Galactosamine [extracellular] <=> D-Galactosamine [cytosol]
   Evidence: PMID 25901891

3179. Menaquinone Secretion/ Uptake (Menaquinone 10)
   Menaquinone-10 [cytosol] <=> Menaquinone-10 [extracellular]
   Evidence: PMID 25901891

3180. Menaquinone Secretion/ Uptake (Menaquinone 11)
   Menaquinone-11 [cytosol] <=> Menaquinone-11 [extracellular]
   Evidence: PMID 25901891

3181. Menaquinone Secretion/ Uptake (Menaquinone 7)
   Menaquinone-7 [cytosol] <=> Menaquinone-7 [extracellular]
   Evidence: PMID 25901891

3182. Menaquinone Secretion/ Uptake (Menaquinone 9)
   Menaquinone-9 [cytosol] <=> Menaquinone-9 [extracellular]
   Evidence: PMID 25901891

3183. De-Fuc Form of Pa6 (W/O Peptide Linkage) Transport, Lysosome to Extracellular
   de-Fuc form of PA6 (wo peptide linkage) [extracellular] <=> de-Fuc form of PA6 (wo peptide linkage) [cytosol]
   Evidence: PMID 25901891

3184. Stn_Antigen (Mucin O-Glycan) Export
   sialyl-Tn antigen [Golgi apparatus] => sialyl-Tn antigen [extracellular]
   Evidence: PMID 25901891

3185. Lipoamide Transport, EC 3.1.1.23
   lipoamide [extracellular] <=> lipoamide [cytosol]
   Evidence: PMID 17536819

3186. Transport of Lipoamide, Mitochondrial
   lipoamide [cytosol] <=> lipoamide [mitochondria]

3187. Transport of F1Alpha, Lysosomal, EC 6.2.1.2
   F1alpha [extracellular] <=> F1alpha [lysosome]

3188. transport of F1alpha (Golgi apparatus to lysosome)
   F1alpha [Golgi apparatus] <=> F1alpha [lysosome]

3189. Transport of F1Alpha, Golgi Apparatus
   F1alpha [extracellular] <=> F1alpha [Golgi apparatus]

3190. Transport of gncore 1, Golgi Apparatus
   glcnac-alpha-1,4-core 1 [Golgi apparatus] <=> glcnac-alpha-1,4-core 1 [cytosol]

3191. Extracellular Transport of gncore 1
   glcnac-alpha-1,4-core 1 [cytosol] <=> glcnac-alpha-1,4-core 1 [extracellular]

3192. Transport of 3-(4-Hydroxyphenyl)Lactate, Mitochondrial
   4-hydroxyphenyllactate [cytosol] + H+ [cytosol] <=> 4-hydroxyphenyllactate [mitochondria] + H+ [mitochondria]

3193. Transport of 3-Hydroxy-Isobutyrate, Mitochondrial
   3-hydroxyisobutyrate [mitochondria] => 3-hydroxyisobutyrate [cytosol]

3194. Transport of 3-Hydroxy-2-Methylpropanoate, Diffusion, EC 3.1.1.4
   3-hydroxyisobutyrate [cytosol] <=> 3-hydroxyisobutyrate [extracellular]

3195. Transport of 3-Hydroxypropionate, Mitochondrial
   hydracrylate [cytosol] <=> hydracrylate [mitochondria]

3196. Transport of N-Acetyl-L-Glutamate, Mitochondrial, EC 6.2.1.2
   N-acetyl-L-glutamate [cytosol] <=> N-acetyl-L-glutamate [mitochondria]

3197. Transport of Phosphatidyl Glycerol Phosphate, Mitochondrial, EC 6.2.1.2
   PGP-CL pool [mitochondria] <=> PGP-CL pool [cytosol]

3198. Transport of O-Methylhippurate, Extracellular
   O-methylhippurate [cytosol] <=> O-methylhippurate [extracellular]
   Evidence: PMID 4436409

3199. Transport of 5Alpha-Cholest-7-En-3Beta-Ol, Endoplasmatic Reticulum
   lathosterol [cytosol] <=> lathosterol [endoplasmic reticulum]

3200. Transport of Phosphatidylglycerol, Endoplasmatic Reticulum
   PG-CL pool [mitochondria] <=> PG-CL pool [cytosol]

3201. Phosphatidylglycerol Transport, EC 3.1.3.18
   PG-CL pool [extracellular] <=> PG-CL pool [cytosol]
   Evidence: PMID 2164460, 6290284

3202. Phosphatidylglycerol Transport by ABCa3
   ATP [cytosol] + H2O [cytosol] + PG-CL pool [cytosol] => ADP [cytosol] + H+ [cytosol] + PG-CL pool [extracellular] + Pi [cytosol]
   Genes: abt-4

3203. Transport of Phosphorylase-Limit Dextrin
   glycogenin G4G4 [cytosol] <=> glycogenin G4G4 [extracellular]

3204. Transport of 3Alpha, 7Alpha-Dihydroxy-5Beta-Cholestanate, Active Transport
   3alpha,7alpha-dihydroxy-5beta-cholestanate [cytosol] + ATP [cytosol] + H2O [cytosol] => 3alpha,7alpha-dihydroxy-5beta-cholestanate [extracellular] + ADP [cytosol] + H+ [cytosol] + Pi [cytosol]
   Genes: pgp-1 or mrp-1 or mrp-5
   Evidence: PMID 19498215

3205. transport of 3alpha,7alpha,12alpha-trihydroxy-5beta... (cytosol to extracellular)
   3alpha,7alpha,12alpha-trihydroxy-5beta-cholestanate [cytosol] + ATP [cytosol] + H2O [cytosol] => 3alpha,7alpha,12alpha-trihydroxy-5beta-cholestanate [extracellular] + ADP [cytosol] + H+ [cytosol] + Pi [cytosol]
   Genes: pgp-1 or mrp-1 or mrp-5
   Evidence: PMID 19498215

3206. Transport of 5Beta-Cholestane-3Alpha, 7Alpha, 26-Triol, Active Transport
   5beta-cholestane-3alpha,7alpha,26-triol [cytosol] + ATP [cytosol] + H2O [cytosol] => 5beta-cholestane-3alpha,7alpha,26-triol [extracellular] + ADP [cytosol] + H+ [cytosol] + Pi [cytosol]
   Genes: pgp-1 or mrp-1 or mrp-5
   Evidence: PMID 19498215

3207. Transport of 7-Ketolithocholate, Active Transport
   ATP [cytosol] + H2O [cytosol] + 7-Ketolithocholate [cytosol] => ADP [cytosol] + H+ [cytosol] + Pi [cytosol] + 7-Ketolithocholate [extracellular]
   Genes: pgp-1 or mrp-1 or mrp-5
   Evidence: PMID 19498215

3208. Transport of Glycylleucine by the Apical Pept1 Amino Acid Transporters
   H+ [extracellular] + Glycylleucine [extracellular] => H+ [cytosol] + Glycylleucine [cytosol]
   Genes: pept-1
   Evidence: PMID 7858848, 14965252, 14977407, 10330047

3209. Menaquinone Secretion/ Uptake (Menaquinone 8)
   Menaquinone-8 [cytosol] <=> Menaquinone-8 [extracellular]
   Evidence: PMID 25901891

3210. Transport of Phenylpyruvate via Proton Symport
   H+ [extracellular] + phenylpyruvate [extracellular] <=> H+ [cytosol] + phenylpyruvate [cytosol]
   Genes: mct-6 or mct-5
   Evidence: PMID 4418160

3211. Transport of Phenylpyruvate via Proton Symport, Mitochondrial
   H+ [mitochondria] + phenylpyruvate [mitochondria] <=> H+ [cytosol] + phenylpyruvate [cytosol]
   Genes: mpc-1 and mpc-2
   Evidence: PMID 22883228, 25748677

3212. Transport of 3-Methoxy-4-Hydroxymandelate, Mitochondrial
   vanillylmandelate [mitochondria] => vanillylmandelate [cytosol]
   Evidence: PMID 15317907

3213. Transport 3-Methoxy-4-Hydroxymandelate, Extracellular
   vanillylmandelate [cytosol] => vanillylmandelate [extracellular]
   Evidence: PMID 15317907

3214. Transport of Glyoxylate, Extracellular
   glyoxalate [cytosol] => glyoxalate [extracellular]
   Evidence: PMID 17055076, 23966945

3215. 2-Methylbutyrylglycine Transport, Mitochondrial
   2-methylbutyrylglycine [mitochondria] => 2-methylbutyrylglycine [cytosol]

3216. 3-Methyl-Crotonyl-Glycine Transport, Mitochondrial
   3-methylcrotonoylglycine [mitochondria] => 3-methylcrotonoylglycine [cytosol]

3217. Isovalerylglycine Transport, Mitochondrial
   isovalerylglycine [mitochondria] => isovalerylglycine [cytosol]

3218. Transport of N-Acetyl-Tyrosine into Cytosol
   N-Acetyl-Tyrosine [mitochondria] => N-Acetyl-Tyrosine [cytosol]
   Evidence: PMID 7705801, 2507878, 11005799

3219. Secretion of N-Acetyl-Tyrosine
   N-Acetyl-Tyrosine [cytosol] => N-Acetyl-Tyrosine [extracellular]
   Evidence: PMID 7705801, 2507878, 11005799

3220. Transport of Succinylacetone
   Succinylacetone [cytosol] => Succinylacetone [extracellular]
   Note: ISBN:9780781735452

3221. Transport of Acetyl-Vanilalanine
   N-Acetylvanilalanine [mitochondria] => N-Acetylvanilalanine [cytosol]

3222. Secretion of Acetyl-Vanilalanine
   N-Acetylvanilalanine [cytosol] => N-Acetylvanilalanine [extracellular]

3223. Secretion of Vanil-Lactate
   Vanil-Lactate [cytosol] => Vanil-Lactate [extracellular]

3224. Transport of 2-Hydroxy-3-Methyl-Valerate
   2-Hydroxy-3-Methyl-Valerate [cytosol] <=> 2-Hydroxy-3-Methyl-Valerate [extracellular]

3225. Transport of 2-Hydroxy-Isovalerate
   2-Hydroxy-Isovalerate [cytosol] <=> 2-Hydroxy-Isovalerate [extracellular]

3226. Transport of 2-Methyl-3-Hydroxy-Butyrate, Mitochondrial
   2-Methyl-3-Hydroxy-Butyrate [mitochondria] => 2-Methyl-3-Hydroxy-Butyrate [cytosol]

3227. Transport of 2-Methyl-3-Hydroxy-Butyrate, Extracellular
   2-Methyl-3-Hydroxy-Butyrate [cytosol] => 2-Methyl-3-Hydroxy-Butyrate [extracellular]

3228. Transport of 2-Methyl-3-Oxo-Valerate, Mitochondrial
   2-Methyl-3-Oxo-Valerate [mitochondria] => 2-Methyl-3-Oxo-Valerate [cytosol]

3229. Transport of 2-Methyl-3-Hydroxy-Valerate
   2-Methyl-3-Hydroxy-Valerate [cytosol] => 2-Methyl-3-Hydroxy-Valerate [extracellular]

3230. Transport of 3-Hydroxy-3-Methyl-Glutarate
   3-Hydroxy-3-Methyl-Glutarate [cytosol] => 3-Hydroxy-3-Methyl-Glutarate [extracellular]

3231. Transport of 3-Methyl-Glutaconate, Mitochondrial
   3-Methyl-Glutaconate [mitochondria] => 3-Methyl-Glutaconate [cytosol]

3232. Transport of 3-Methyl-Glutaconate, Extracellular
   3-Methyl-Glutaconate [cytosol] => 3-Methyl-Glutaconate [extracellular]

3233. Transport of 3-Methyl-Glutarate
   3-Methyl-Glutarate [cytosol] => 3-Methyl-Glutarate [extracellular]

3234. Transport of Propionyl-Glycine, Mitochondrial
   Propionyl-Glycine [mitochondria] => Propionyl-Glycine [cytosol]

3235. Transport of Propionyl-Glycine, Extracellular
   Propionyl-Glycine [cytosol] => Propionyl-Glycine [extracellular]

3236. Transport of Mevalonate-Lactone
   Mevalonate-Lactone [cytosol] => Mevalonate-Lactone [extracellular]
   Evidence: PMID 11522061

3237. Transport of Tiglylglycine, Mitochondrial
   Tiglyl Glycine [mitochondria] => Tiglyl Glycine [cytosol]

3238. Transport of Tiglylglycine, Extracellular
   Tiglyl Glycine [cytosol] => Tiglyl Glycine [extracellular]

3239. Transport of 3-Hydroxy-Glutarate, Mitochondrial
   3-Hydroxy-Glutarate [mitochondria] => 3-Hydroxy-Glutarate [cytosol]
   Evidence: PMID 16573641, 18348873, 16111821
   Note: https://www.springer.com/gp/book/9789400957800

3240. Transport of 3-Hydroxy-Glutarate, Extracellular
   3-Hydroxy-Glutarate [cytosol] => 3-Hydroxy-Glutarate [extracellular]
   Evidence: PMID 16573641, 18348873, 16111821
   Note: https://www.springer.com/gp/book/9789400957800

3241. Transport of Glutaconate, Mitochondrial
   Glutaconate [mitochondria] => Glutaconate [cytosol]
   Evidence: PMID 15922108
   Note: https://www.springer.com/gp/book/9789400957800

3242. Transport of Glutaconate, Extracellular
   Glutaconate [cytosol] => Glutaconate [extracellular]
   Evidence: PMID 15922108
   Note: https://www.springer.com/gp/book/9789400957800

3243. Transport of 3-Hydroxy-Isovalerate, Mitochondrial
   3-hydroxyisovaleric acid [mitochondria] => 3-hydroxyisovaleric acid [cytosol]
   Evidence: PMID 4684367, 7116632
   Note: ISBN:9783642157196;https://www.springer.com/gp/book/9789400957800

3244. Transport for Beta-Hydroxy-Beta-Methylbutyrate
   3-hydroxyisovaleric acid [cytosol] <=> 3-hydroxyisovaleric acid [extracellular]

3245. Transport of 3-Hydroxy-Adipate, Extracellular
   3-Hydroxy-Adipate [cytosol] => 3-Hydroxy-Adipate [extracellular]
   Evidence: PMID 2739576
   Note: https://www.springer.com/gp/book/9789400957800

3246. Transport of 3-hydroxy-sebacic acid, Extracellular, EC 2.3.1.1
   3-hydroxy-sebacic acid [cytosol] => 3-hydroxy-sebacic acid [extracellular]
   Evidence: PMID 8295400, 14708889, 1444166

3247. Transport of 3-hydoxy-suberic acid, Extracellular
   3-hydoxy-suberic acid [cytosol] => 3-hydoxy-suberic acid [extracellular]
   Evidence: PMID 2001377
   Note: https://www.springer.com/gp/book/9789400957800

3248. Transport of 5-Hydroxy-Hexanoate, Extracellular, EC 2.6.1.2
   5-hydroxyhexanoic acid [cytosol] => 5-hydroxyhexanoic acid [extracellular]
   Evidence: PMID 8371066
   Note: https://www.springer.com/gp/book/9789400957800

3249. Transport of 7-Hydroxy-Octanoate, Extracellular
   7-Hydroxy-Octanoate [cytosol] => 7-Hydroxy-Octanoate [extracellular]
   Evidence: PMID 8799296, 2094705

3250. Transport of ethylmalonic acid
   ethylmalonic acid [cytosol] => ethylmalonic acid [extracellular]
   Evidence: PMID 500826, 8283379, 22133302, 8725270

3251. Transport of Hexanoyl-Glycine
   Hexanoyl-Glycine [cytosol] => Hexanoyl-Glycine [extracellular]
   Evidence: PMID 500826, 8283379, 22133302, 8725270

3252. Transport of Methyl-Succinate
   Methyl-Succinate [cytosol] => Methyl-Succinate [extracellular]
   Evidence: PMID 8799296, 2094705

3253. Transport of Suberyl-Glycine
   Suberyl-Glycine [cytosol] => Suberyl-Glycine [extracellular]
   Evidence: PMID 2775902, 947635

3254. Transport of 4-Hydroxy-Butyrate, Mitochondrial
   4-Hydroxy-Butyrate [mitochondria] => 4-Hydroxy-Butyrate [cytosol]
   Evidence: PMID 9553943, 3126356

3255. Transport of 4-Hydroxy-Butyrate, Extracellular
   4-Hydroxy-Butyrate [cytosol] => 4-Hydroxy-Butyrate [extracellular]
   Evidence: PMID 9553943, 3126356

3256. 1-Alkyl 2-Acylglycerol 3-Phosphocholine Transport, EC 7.6.2.2, 7.6.2.1
   1-alkyl-2-lysoglycerol-3-phosphocholine [cytosol] + ATP [cytosol] + H2O [cytosol] => 1-alkyl-2-lysoglycerol-3-phosphocholine [extracellular] + ADP [cytosol] + H+ [cytosol] + Pi [cytosol]
   Genes: pgp-1 or pgp-9 or tat-2 or abt-2 or tat-3
   Evidence: PMID 9070263, 11355874, 25947375

3257. Transport of 1-Alkyl 2-Acteylglycerol 3-Phosphocholine, EC 7.6.2.2, 7.6.2.1
   2-acetyl-1-alkyl-sn-glycero-3-phosphocholine [cytosol] + ATP [cytosol] + H2O [cytosol] => 2-acetyl-1-alkyl-sn-glycero-3-phosphocholine [extracellular] + ADP [cytosol] + H+ [cytosol] + Pi [cytosol]
   Genes: pgp-1 or pgp-9 or tat-2 or abt-2 or tat-3
   Evidence: PMID 9070263, 11355874, 25947375

3258. Transport of 1-Phosphatidyl-1D-Myo-Inositol, EC 7.6.2.2, 7.6.2.1
   PI pool [cytosol] <=> PI pool [extracellular]
   Evidence: PMID 8145081, 10856719

3259. Transport of 1-Palmitoylglycerophosphoinositol
   1-Palmitoylglycerophosphoinositol [cytosol] <=> 1-Palmitoylglycerophosphoinositol [extracellular]
   Evidence: PMID 8145081, 10856719

3260. Transport of 1-Arachidonoylglycerophosphoinositol
   1-Arachidonoylglycerophosphoinositol [cytosol] <=> 1-Arachidonoylglycerophosphoinositol [extracellular]
   Evidence: PMID 8145081, 10856719

3261. Transport of 1-Stearoylglycerophosphoinositol
   1-Stearoylglycerophosphoinositol [cytosol] <=> 1-Stearoylglycerophosphoinositol [extracellular]
   Evidence: PMID 8145081, 10856719

3262. Transport of Sphingomyeline
   SM pool [cytosol] => SM pool [extracellular]

3263. Transport of Sphingomyelin (D18:0/24:1), EC 7.6.2.1
   Sm (D18:0/24:1), Sphingomyelin [cytosol] <=> Sm (D18:0/24:1), Sphingomyelin [extracellular]
   Evidence: PMID 11581500, 10856719

3264. Transport of Sphingomyelin (D18:1/14:0), EC 7.6.2.1
   Sm (D18:1/14:0), Sphingomyelin [cytosol] <=> Sm (D18:1/14:0), Sphingomyelin [extracellular]
   Evidence: PMID 11581500, 10856719

3265. Transport of Sphingomyelin (D18:1/15:0), EC 7.6.2.1
   Sm (D18:1/15:0), Sphingomyelin [cytosol] <=> Sm (D18:1/15:0), Sphingomyelin [extracellular]
   Evidence: PMID 11581500, 10856719

3266. Transport of Sphingomyelin (D18:1/16:0), EC 7.6.2.1
   Sm (D18:1/16:0), Sphingomyelin [cytosol] <=> Sm (D18:1/16:0), Sphingomyelin [extracellular]
   Evidence: PMID 11581500, 10856719

3267. Transport of Sphingomyelin (D18:1/16:1), EC 7.6.2.1
   Sm (D18:1/16:1), Sphingomyelin [cytosol] <=> Sm (D18:1/16:1), Sphingomyelin [extracellular]
   Evidence: PMID 11581500, 10856719

3268. Transport of Sphingomyelin (D18:1/17:0), EC 2.3.1.13, 7.6.2.1
   Sm (D18:1/17:0), Sphingomyelin [cytosol] <=> Sm (D18:1/17:0), Sphingomyelin [extracellular]
   Evidence: PMID 11581500, 10856719